Protein homeostasis > ubiquitin-proteasome system > ubiquitin-fold protein deconjugation > ubiquitin deconjugation > UBP deubiquitinase activities > deubiquitinase (UBP6-7)
Punica granatum, MapMan bin assignment (PLAZA 5.0)

Identifier: 19.2.3.1.1.4
Parent bin: Protein homeostasis > ubiquitin-proteasome system > ubiquitin-fold protein deconjugation > ubiquitin deconjugation > UBP deubiquitinase activities

Genes assigned to this bin (1):
- PGR102G0116
